Protoporphyrin-IX biosynthesis in Salinicoccus hispanicus

Class: Porphyrin-containing compound metabolism. Proteins placed by automatic annotation (unreviewed entries).

Sub-pathway: 5-aminolevulinate from L-glutamyl-tRNA(Glu)
Step 1 of 2: glutamyl-tRNA reductase (EC 1.2.1.70). Genes: hemA (GQ671_03540, A0A6N8TWR4)
  (S)-4-amino-5-oxopentanoate + tRNA(Glu) + NADP(+) = L-glutamyl-tRNA(Glu) + NADPH + H(+) [RHEA:12344]
Step 2 of 2: glutamate-1-semialdehyde 2,1-aminomutase (EC 5.4.3.8). Genes: hemL (GQ671_03515, A0A6N8TXG6), hemL (GQ671_11445, A0A6N8U890)
  (S)-4-amino-5-oxopentanoate = 5-aminolevulinate [RHEA:14265]

Sub-pathway: coproporphyrinogen-III from 5-aminolevulinate
Step 1 of 4: porphobilinogen synthase (EC 4.2.1.24). Genes: hemB (GQ671_03520, A0A6N8TWS4)
  2 5-aminolevulinate = porphobilinogen + 2 H2O + H(+) [RHEA:24064]
Step 3 of 4: uroporphyrinogen-III synthase (EC 4.2.1.75). Genes: GQ671_03525 (A0A6N8U1Y3)
  hydroxymethylbilane = uroporphyrinogen III + H2O [RHEA:18965]
Step 4 of 4: uroporphyrinogen decarboxylase (EC 4.1.1.37). Genes: hemE (GQ671_04555, A0A6N8TZT9)
  uroporphyrinogen III + 4 H(+) = coproporphyrinogen III + 4 CO2 [RHEA:19865]
